EMBL GEMs Lysinimicrobium subtropicum NBRC 109396: Carbohydrates and related molecules
Organism: Lysinimicrobium subtropicum NBRC 109396
3 reactions and 2 genes.
The model file names no subsystems; reactions are grouped by the subsystem or pathway that their identifiers have in BiGG, VMH, KEGG or MetaCyc, so a group may be only a fragment of its pathway.

1. Alpha N arabinofuranosidase
   3 H2O + Alpha L Arabinan -> 3 L-Arabinose  (extracellular space)
   Genes: WP_062305868.1

2. Maltodextrin glucosidase  dextrin
   2 H2O + Dextrin -> 2 D-Glucose  (cytosol)
   Genes: WP_062307735.1

3. B phosphoglucomutase, EC 5.4.2.6
   Beta D glucose 6 phosphate <-> Beta D Glucose 1 phosphate  (cytosol)

Genes: WP_062305868.1, WP_062307735.1